BRCC3: predicted functional interactions
Reactome functional interaction network. Organism: Homo sapiens.

BRCC3 has a predicted functional interaction (classifier score) with BRCA2 (0.91), BRIP1 (0.88), PPP4R3A (0.91), TRIM28 (0.93), ZRANB1 (0.89).